Organism: Glycine soja
Source: PlantRegMap
Method: promoter scan with the factor's binding motif, no further support

Genes with the motif in their promoter (959):
glysoja_000054 glysoja_000083 glysoja_000084 glysoja_000178 glysoja_000194 glysoja_000245 glysoja_000366 glysoja_000379 glysoja_000408 glysoja_000423 glysoja_000637 glysoja_000645 glysoja_000711 glysoja_000737 glysoja_000867 glysoja_000900 glysoja_000927 glysoja_001006 glysoja_001023 glysoja_001135 glysoja_001293 glysoja_001328 glysoja_001411 glysoja_001443 glysoja_001487
glysoja_001525 glysoja_001575 glysoja_001599 glysoja_001622 glysoja_001650 glysoja_001709 glysoja_001712 glysoja_001767 glysoja_001769 glysoja_001855 glysoja_001865 glysoja_001896 glysoja_001971 glysoja_001996 glysoja_002074 glysoja_002100 glysoja_002230 glysoja_002240 glysoja_002252 glysoja_002280 glysoja_002353 glysoja_002372 glysoja_002412 glysoja_002435 glysoja_002437
glysoja_002528 glysoja_002720 glysoja_002763 glysoja_002793 glysoja_002826 glysoja_002879 glysoja_002917 glysoja_002949 glysoja_003006 glysoja_003140 glysoja_003174 glysoja_003219 glysoja_003232 glysoja_003264 glysoja_003362 glysoja_003365 glysoja_003439 glysoja_003484 glysoja_003517 glysoja_003721 glysoja_003755 glysoja_003760 glysoja_003779 glysoja_003791 glysoja_003792
glysoja_003831 glysoja_003835 glysoja_003852 glysoja_003881 glysoja_003912 glysoja_004123 glysoja_004130 glysoja_004196 glysoja_004313 glysoja_004316 glysoja_004320 glysoja_004328 glysoja_004341 glysoja_004363 glysoja_004621 glysoja_004647 glysoja_004672 glysoja_004709 glysoja_004858 glysoja_004864 glysoja_004865 glysoja_004910 glysoja_004927 glysoja_004946 glysoja_004994
glysoja_005183 glysoja_005221 glysoja_005269 glysoja_005287 glysoja_005337 glysoja_005338 glysoja_005346 glysoja_005422 glysoja_005445 glysoja_005457 glysoja_005498 glysoja_005627 glysoja_005628 glysoja_005726 glysoja_005932 glysoja_005940 glysoja_005967 glysoja_006071 glysoja_006110 glysoja_006115 glysoja_006175 glysoja_006215 glysoja_006217 glysoja_006222 glysoja_006223
glysoja_006224 glysoja_006226 glysoja_006227 glysoja_006244 glysoja_006288 glysoja_006496 glysoja_006524 glysoja_006604 glysoja_006712 glysoja_006732 glysoja_006756 glysoja_006802 glysoja_006833 glysoja_006859 glysoja_006874 glysoja_006880 glysoja_006906 glysoja_006915 glysoja_006928 glysoja_006955 glysoja_006966 glysoja_006982 glysoja_007055 glysoja_007089 glysoja_007242
glysoja_007289 glysoja_007295 glysoja_007296 glysoja_007424 glysoja_007483 glysoja_007505 glysoja_007592 glysoja_007610 glysoja_007619 glysoja_007671 glysoja_007760 glysoja_007767 glysoja_007768 glysoja_007772 glysoja_007774 glysoja_007807 glysoja_007838 glysoja_007869 glysoja_007872 glysoja_007877 glysoja_007882 glysoja_007991 glysoja_008026 glysoja_008071 glysoja_008090
glysoja_008102 glysoja_008113 glysoja_008174 glysoja_008244 glysoja_008342 glysoja_008354 glysoja_008371 glysoja_008412 glysoja_008421 glysoja_008452 glysoja_008457 glysoja_008561 glysoja_008600 glysoja_008620 glysoja_008772 glysoja_008782 glysoja_008884 glysoja_008949 glysoja_008996 glysoja_009025 glysoja_009047 glysoja_009112 glysoja_009146 glysoja_009152 glysoja_009189
glysoja_009273 glysoja_009369 glysoja_009402 glysoja_009431 glysoja_009505 glysoja_009530 glysoja_009539 glysoja_009550 glysoja_009576 glysoja_009643 glysoja_009712 glysoja_009741 glysoja_009765 glysoja_009768 glysoja_009785 glysoja_009812 glysoja_009913 glysoja_009936 glysoja_009954 glysoja_009965 glysoja_009991 glysoja_010033 glysoja_010083 glysoja_010130 glysoja_010192
glysoja_010198 glysoja_010214 glysoja_010215 glysoja_010236 glysoja_010367 glysoja_010379 glysoja_010392 glysoja_010452 glysoja_010469 glysoja_010470 glysoja_010501 glysoja_010515 glysoja_010527 glysoja_010529 glysoja_010538 glysoja_010559 glysoja_010600 glysoja_010675 glysoja_010688 glysoja_010764 glysoja_010942 glysoja_011051 glysoja_011194 glysoja_011370 glysoja_011383
glysoja_011460 glysoja_011540 glysoja_011567 glysoja_011570 glysoja_011687 glysoja_011714 glysoja_011889 glysoja_012044 glysoja_012074 glysoja_012098 glysoja_012307 glysoja_012353 glysoja_012450 glysoja_012623 glysoja_012633 glysoja_012720 glysoja_012773 glysoja_012794 glysoja_012825 glysoja_012864 glysoja_012939 glysoja_012940 glysoja_012963 glysoja_012973 glysoja_012997
glysoja_013046 glysoja_013060 glysoja_013087 glysoja_013092 glysoja_013143 glysoja_013229 glysoja_013250 glysoja_013301 glysoja_013470 glysoja_013483 glysoja_013577 glysoja_013600 glysoja_013674 glysoja_013722 glysoja_013752 glysoja_013753 glysoja_013791 glysoja_013835 glysoja_013955 glysoja_014000 glysoja_014025 glysoja_014093 glysoja_014170 glysoja_014235 glysoja_014263
glysoja_014266 glysoja_014271 glysoja_014285 glysoja_014344 glysoja_014353 glysoja_014372 glysoja_014408 glysoja_014639 glysoja_014640 glysoja_014672 glysoja_014673 glysoja_014677 glysoja_014756 glysoja_014826 glysoja_014869 glysoja_014887 glysoja_014901 glysoja_014948 glysoja_015192 glysoja_015250 glysoja_015323 glysoja_015336 glysoja_015370 glysoja_015417 glysoja_015495
glysoja_015532 glysoja_015621 glysoja_015651 glysoja_015708 glysoja_015978 glysoja_015982 glysoja_015997 glysoja_015998 glysoja_016077 glysoja_016170 glysoja_016242 glysoja_016290 glysoja_016342 glysoja_016343 glysoja_016393 glysoja_016525 glysoja_016536 glysoja_016606 glysoja_016661 glysoja_016708 glysoja_016725 glysoja_016776 glysoja_016956 glysoja_016979 glysoja_017074
glysoja_017091 glysoja_017213 glysoja_017510 glysoja_017556 glysoja_017586 glysoja_017640 glysoja_017715 glysoja_017726 glysoja_017872 glysoja_017940 glysoja_018006 glysoja_018032 glysoja_018066 glysoja_018164 glysoja_018193 glysoja_018219 glysoja_018256 glysoja_018318 glysoja_018360 glysoja_018435 glysoja_018484 glysoja_018524 glysoja_018598 glysoja_018636 glysoja_018731
glysoja_018821 glysoja_019005 glysoja_019032 glysoja_019192 glysoja_019194 glysoja_019263 glysoja_019265 glysoja_019276 glysoja_019333 glysoja_019416 glysoja_019493 glysoja_019494 glysoja_019700 glysoja_019710 glysoja_019855 glysoja_019888 glysoja_019920 glysoja_019999 glysoja_020066 glysoja_020082 glysoja_020085 glysoja_020116 glysoja_020149 glysoja_020159 glysoja_020162
glysoja_020336 glysoja_020381 glysoja_020391 glysoja_020487 glysoja_020537 glysoja_020656 glysoja_020766 glysoja_020814 glysoja_020821 glysoja_020918 glysoja_020937 glysoja_021016 glysoja_021090 glysoja_021133 glysoja_021221 glysoja_021279 glysoja_021419 glysoja_021529 glysoja_021538 glysoja_021558 glysoja_021563 glysoja_021632 glysoja_021692 glysoja_021749 glysoja_021755
glysoja_021794 glysoja_021806 glysoja_021879 glysoja_021915 glysoja_021919 glysoja_021967 glysoja_022037 glysoja_022057 glysoja_022164 glysoja_022237 glysoja_022250 glysoja_022262 glysoja_022318 glysoja_022319 glysoja_022323 glysoja_022421 glysoja_022459 glysoja_022501 glysoja_022552 glysoja_022696 glysoja_022702 glysoja_022787 glysoja_022853 glysoja_022855 glysoja_022952
glysoja_022984 glysoja_023048 glysoja_023060 glysoja_023107 glysoja_023158 glysoja_023195 glysoja_023214 glysoja_023232 glysoja_023406 glysoja_023443 glysoja_023471 glysoja_023474 glysoja_023668 glysoja_023722 glysoja_023728 glysoja_023747 glysoja_023779 glysoja_023800 glysoja_023813 glysoja_023851 glysoja_024105 glysoja_024228 glysoja_024280 glysoja_024313 glysoja_024388
glysoja_024417 glysoja_024466 glysoja_024555 glysoja_024622 glysoja_024759 glysoja_024761 glysoja_024771 glysoja_024772 glysoja_024809 glysoja_024816 glysoja_024923 glysoja_024932 glysoja_024968 glysoja_025023 glysoja_025085 glysoja_025181 glysoja_025293 glysoja_025372 glysoja_025502 glysoja_025536 glysoja_025556 glysoja_025652 glysoja_025688 glysoja_025713 glysoja_025778
glysoja_025827 glysoja_025896 glysoja_025924 glysoja_025972 glysoja_026049 glysoja_026139 glysoja_026149 glysoja_026183 glysoja_026188 glysoja_026201 glysoja_026207 glysoja_026223 glysoja_026339 glysoja_026364 glysoja_026394 glysoja_026414 glysoja_026423 glysoja_026463 glysoja_026536 glysoja_026544 glysoja_026551 glysoja_026788 glysoja_026789 glysoja_026804 glysoja_026808
glysoja_026831 glysoja_026889 glysoja_026932 glysoja_026970 glysoja_027089 glysoja_027165 glysoja_027195 glysoja_027201 glysoja_027215 glysoja_027248 glysoja_027291 glysoja_027307 glysoja_027313 glysoja_027320 glysoja_027405 glysoja_027483 glysoja_027536 glysoja_027592 glysoja_027624 glysoja_027630 glysoja_027767 glysoja_027798 glysoja_027846 glysoja_027863 glysoja_027974
glysoja_028134 glysoja_028299 glysoja_028335 glysoja_028379 glysoja_028415 glysoja_028558 glysoja_028566 glysoja_028571 glysoja_028657 glysoja_028893 glysoja_028944 glysoja_029030 glysoja_029145 glysoja_029181 glysoja_029189 glysoja_029235 glysoja_029287 glysoja_029310 glysoja_029324 glysoja_029326 glysoja_029337 glysoja_029347 glysoja_029448 glysoja_029485 glysoja_029587
glysoja_029797 glysoja_029818 glysoja_029885 glysoja_029893 glysoja_029898 glysoja_029986 glysoja_029990 glysoja_029992 glysoja_030065 glysoja_030088 glysoja_030143 glysoja_030167 glysoja_030211 glysoja_030219 glysoja_030414 glysoja_030432 glysoja_030568 glysoja_030688 glysoja_030698 glysoja_030717 glysoja_030718 glysoja_030824 glysoja_030858 glysoja_030932 glysoja_031079
glysoja_031100 glysoja_031125 glysoja_031164 glysoja_031184 glysoja_031238 glysoja_031253 glysoja_031359 glysoja_031414 glysoja_031418 glysoja_031574 glysoja_031597 glysoja_031608 glysoja_031624 glysoja_031646 glysoja_031691 glysoja_031728 glysoja_031737 glysoja_031764 glysoja_031768 glysoja_031789 glysoja_031917 glysoja_031965 glysoja_031995 glysoja_032110 glysoja_032114
glysoja_032151 glysoja_032186 glysoja_032269 glysoja_032366 glysoja_032385 glysoja_032407 glysoja_032432 glysoja_032488 glysoja_032526 glysoja_032610 glysoja_032671 glysoja_032778 glysoja_032783 glysoja_032975 glysoja_032980 glysoja_032985 glysoja_033004 glysoja_033027 glysoja_033095 glysoja_033130 glysoja_033153 glysoja_033233 glysoja_033387 glysoja_033417 glysoja_033537
glysoja_033562 glysoja_033587 glysoja_033695 glysoja_033757 glysoja_033801 glysoja_033840 glysoja_033844 glysoja_033876 glysoja_033889 glysoja_033900 glysoja_034018 glysoja_034026 glysoja_034048 glysoja_034149 glysoja_034235 glysoja_034290 glysoja_034358 glysoja_034388 glysoja_034445 glysoja_034459 glysoja_034534 glysoja_034555 glysoja_034616 glysoja_034684 glysoja_034739
glysoja_034852 glysoja_034895 glysoja_034913 glysoja_034973 glysoja_035026 glysoja_035065 glysoja_035119 glysoja_035166 glysoja_035171 glysoja_035213 glysoja_035285 glysoja_035294 glysoja_035326 glysoja_035333 glysoja_035371 glysoja_035505 glysoja_035579 glysoja_035643 glysoja_035707 glysoja_035774 glysoja_035775 glysoja_035888 glysoja_035906 glysoja_035981 glysoja_036077
glysoja_036103 glysoja_036206 glysoja_036269 glysoja_036390 glysoja_036439 glysoja_036460 glysoja_036483 glysoja_036509 glysoja_036553 glysoja_036613 glysoja_036729 glysoja_036730 glysoja_036846 glysoja_036851 glysoja_036929 glysoja_036952 glysoja_036955 glysoja_037012 glysoja_037137 glysoja_037347 glysoja_037401 glysoja_037536 glysoja_037603 glysoja_037617 glysoja_037618
glysoja_037632 glysoja_037659 glysoja_037683 glysoja_037788 glysoja_038061 glysoja_038095 glysoja_038115 glysoja_038158 glysoja_038204 glysoja_038263 glysoja_038313 glysoja_038370 glysoja_038375 glysoja_038404 glysoja_038412 glysoja_038459 glysoja_038506 glysoja_038548 glysoja_038556 glysoja_038588 glysoja_038592 glysoja_038613 glysoja_038757 glysoja_038819 glysoja_038827
glysoja_038854 glysoja_038857 glysoja_038858 glysoja_039007 glysoja_039062 glysoja_039120 glysoja_039159 glysoja_039248 glysoja_039312 glysoja_039397 glysoja_039437 glysoja_039448 glysoja_039463 glysoja_039544 glysoja_039585 glysoja_039660 glysoja_039708 glysoja_039831 glysoja_039868 glysoja_039929 glysoja_039951 glysoja_039952 glysoja_039980 glysoja_040065 glysoja_040133
glysoja_040149 glysoja_040188 glysoja_040198 glysoja_040242 glysoja_040248 glysoja_040318 glysoja_040380 glysoja_040381 glysoja_040449 glysoja_040531 glysoja_040577 glysoja_040617 glysoja_040667 glysoja_040739 glysoja_040836 glysoja_040929 glysoja_040934 glysoja_040935 glysoja_040944 glysoja_040959 glysoja_040968 glysoja_040975 glysoja_041065 glysoja_041105 glysoja_041124
glysoja_041198 glysoja_041227 glysoja_041233 glysoja_041247 glysoja_041294 glysoja_041364 glysoja_041471 glysoja_041479 glysoja_041520 glysoja_041577 glysoja_041578 glysoja_041593 glysoja_041966 glysoja_042011 glysoja_042017 glysoja_042047 glysoja_042058 glysoja_042091 glysoja_042147 glysoja_042242 glysoja_042303 glysoja_042323 glysoja_042384 glysoja_042418 glysoja_042430
glysoja_042497 glysoja_042522 glysoja_042540 glysoja_042795 glysoja_042803 glysoja_042823 glysoja_042917 glysoja_042968 glysoja_043011 glysoja_043045 glysoja_043055 glysoja_043071 glysoja_043073 glysoja_043111 glysoja_043148 glysoja_043159 glysoja_043245 glysoja_043253 glysoja_043443 glysoja_043477 glysoja_043493 glysoja_043560 glysoja_043614 glysoja_043629 glysoja_043718
glysoja_043785 glysoja_043859 glysoja_043920 glysoja_043930 glysoja_044030 glysoja_044054 glysoja_044072 glysoja_044240 glysoja_044730 glysoja_044755 glysoja_044766 glysoja_044891 glysoja_044947 glysoja_044977 glysoja_045003 glysoja_045075 glysoja_045130 glysoja_045145 glysoja_045149 glysoja_045154 glysoja_045248 glysoja_045289 glysoja_045332 glysoja_045349 glysoja_045516
glysoja_045646 glysoja_045649 glysoja_045670 glysoja_045709 glysoja_045751 glysoja_045766 glysoja_045862 glysoja_045885 glysoja_045954 glysoja_045999 glysoja_046034 glysoja_046212 glysoja_046253 glysoja_046298 glysoja_046328 glysoja_046385 glysoja_046407 glysoja_046495 glysoja_046579 glysoja_046623 glysoja_046821 glysoja_046833 glysoja_046945 glysoja_046993 glysoja_047056
glysoja_047073 glysoja_047240 glysoja_047267 glysoja_047342 glysoja_047439 glysoja_047542 glysoja_047660 glysoja_047665 glysoja_047728 glysoja_047763 glysoja_047829 glysoja_047882 glysoja_047888 glysoja_047917 glysoja_047926 glysoja_047955 glysoja_047956 glysoja_048065 glysoja_048082 glysoja_048129 glysoja_048132 glysoja_048164 glysoja_048198 glysoja_048225 glysoja_048241
glysoja_048247 glysoja_048378 glysoja_048391 glysoja_048484 glysoja_048494 glysoja_048495 glysoja_048531 glysoja_048839 glysoja_048855 glysoja_048886 glysoja_049032 glysoja_049090 glysoja_049103 glysoja_049113 glysoja_049153 glysoja_049240 glysoja_049265 glysoja_049396 glysoja_049448 glysoja_049469 glysoja_049474 glysoja_049708 glysoja_049752 glysoja_049783 glysoja_049870
glysoja_050065 glysoja_050151 glysoja_050190 glysoja_050193 glysoja_050216 glysoja_050230 glysoja_050240 glysoja_050321 glysoja_050371

Regulon: glysoja_035735 targets
